One subsystem of Pseudomonas_syringae_pv._aesculi_str._2250_SEED_model (yw595/SEED), a genome-scale metabolic model of Pseudomonas amygdali pv. aesculi str. 2250: 29 reactions and 39 genes.
The model file names no subsystems; reactions are grouped by the subsystem or pathway that their identifiers have in BiGG, VMH, KEGG or MetaCyc, so a group may be only a fragment of its pathway.

1. L-Arginine carboxy-lyase, EC 4.1.1.19
   L-Arginine + H+ → CO2 + Agmatine  (cytosol)
   Genes: (peg.1747) or (peg.2076) or (peg.3555)

2. Agmatine iminohydrolase, EC 3.5.3.12
   H2O + Agmatine → NH3 + N-Carbamoylputrescine  (cytosol)
   Genes: peg.3078

3. N-Carbamoylputrescine amidohydrolase, EC 3.5.1.53
   H2O + 2 H+ + N-Carbamoylputrescine → CO2 + NH3 + Putrescine  (cytosol)
   Genes: peg.3077

4. Urea-1-carboxylate amidohydrolase, EC 3.5.1.54
   H2O + 3 H+ + Allophanate → 2 CO2 + 2 NH3  (cytosol)
   Genes: (peg.1480 and peg.157 and peg.158 and peg.630) or (peg.171 and peg.172 and peg.173) or (peg.1992)

5. N2-Acetyl-L-ornithine:2-oxoglutarate aminotransferase, EC 2.6.1.11
   2-Oxoglutarate + N-Acetylornithine ⇌ L-Glutamate + 2-Acetamido-5-oxopentanoate  (cytosol)
   Genes: (peg.467) or (peg.3552)

6. ATP:L-glutamate 5-phosphotransferase, EC 2.7.2.11
   ATP + L-Glutamate + H+ ⇌ ADP + L-Glutamyl 5-phosphate  (cytosol)
   Genes: peg.5105

7. L-Glutamate-5-semialdehyde:NADP+ 5-oxidoreductase (phosphorylationg), EC 1.2.1.41
   NADPH + L-Glutamyl 5-phosphate → NADP + Phosphate + L-Glutamate5-semialdehyde  (cytosol)
   Genes: peg.2331

8. L-Ornithine:2-oxo-acid aminotransferase, EC 2.6.1.13
   2-Oxoglutarate + Ornithine ⇌ L-Glutamate + L-Glutamate5-semialdehyde  (cytosol)
   Genes: peg.3552

9. N2-succinyl-L-ornithine:2-oxoglutarate 5-aminotransferase, EC 2.6.1.81
   2-Oxoglutarate + N2-Succinyl-L-ornithine ⇌ L-Glutamate + N-Succinyl-L-glutamate 5-semialdehyde  (cytosol)
   Genes: peg.4253

10. L-Glutamate 5-semialdehyde:NAD+ oxidoreductase, EC 1.5.1.12
   H2O + NAD + L-Glutamate5-semialdehyde ⇌ NADH + L-Glutamate + 2 H+  (cytosol)
   Genes: peg.1486

11. Acetyl-CoA:L-glutamate N-acetyltransferase, EC 2.3.1.1
   Acetyl-CoA + L-Glutamate → CoA + H+ + N-Acetyl-L-glutamate  (cytosol)
   Genes: (peg.939) or (peg.327)

12. N2-Acetyl-L-ornithine:L-glutamate N-acetyltransferase, EC 2.3.1.35
   L-Glutamate + N-Acetylornithine ⇌ Ornithine + N-Acetyl-L-glutamate  (cytosol)
   Genes: peg.939

13. L-Ornithine carboxy-lyase, EC 4.1.1.17
   Ornithine + H+ → CO2 + Putrescine  (cytosol)
   Genes: (peg.2076) or (peg.3555)

14. Carbamoyl-phosphate:L-ornithine carbamoyltransferase, EC 2.1.3.3
   Ornithine + Carbamoylphosphate ⇌ Phosphate + 2 H+ + Citrulline  (cytosol)
   Genes: peg.4322

15. N2-Acetyl-L-ornithine amidohydrolase, EC 3.5.1.16
   H2O + N-Acetylornithine ⇌ Acetate + Ornithine  (cytosol)
   Genes: (peg.1842 and peg.819) or (peg.326) or (peg.4793)

16. L-Ornithine ammonia-lyase(cyclizing), EC 4.3.1.12
   Ornithine → NH3 + H+ + L-Proline  (cytosol)
   Genes: peg.755

17. L-Proline:NAD+ 5-oxidoreductase, EC 1.5.1.2
   NAD + L-Proline ⇌ NADH + H+ + 1-Pyrroline-5-carboxylate  (cytosol)
   Genes: peg.1763

18. Proline dehydrogenase, EC 1.5.99.8
   FAD + L-Proline ⇌ FADH2 + 1-Pyrroline-5-carboxylate  (cytosol)
   Genes: peg.1486

19. L-Proline:NADP+ 5-oxidoreductase, EC 1.5.1.2
   NADP + L-Proline ⇌ NADPH + H+ + 1-Pyrroline-5-carboxylate  (cytosol)
   Genes: peg.1763

20. ATP:N-acetyl-L-glutamate 5-phosphotransferase, EC 2.7.2.8
   ATP + H+ + N-Acetyl-L-glutamate ⇌ ADP + n-acetylglutamyl-phosphate  (cytosol)
   Genes: peg.251

21. N-Acetyl-L-glutamate-5-semialdehyde:NADP+ 5-oxidoreductase, EC 1.2.1.38
   NADPH + n-acetylglutamyl-phosphate → NADP + Phosphate + 2-Acetamido-5-oxopentanoate  (cytosol)
   Genes: peg.4660

22. N-succinyl-L-glutamate amidohydrolase, EC 3.5.1.96
   H2O + N-Succinyl-L-glutamate ⇌ L-Glutamate + Succinate  (cytosol)
   Genes: peg.4259

23. N-succinyl-L-glutamate 5-semialdehyde:NAD+ oxidoreductase, EC 1.2.1.71
   H2O + NAD + N-Succinyl-L-glutamate 5-semialdehyde ⇌ NADH + 2 H+ + N-Succinyl-L-glutamate  (cytosol)
   Genes: peg.4256

24. L-glutamate 5-semialdehyde dehydratase (spontaneous)
   L-Glutamate5-semialdehyde → H2O + H+ + 1-Pyrroline-5-carboxylate  (cytosol)
   Genes: none (spontaneous)

25. 4-Aminobutyraldehyde:NAD+ oxidoreductase, EC 1.2.1.3
   H2O + NADP + 4-Aminobutanal ⇌ NADPH + 2 H+ + GABA  (cytosol)
   Genes: (peg.2694) or (peg.1177 and peg.242 and peg.444) or (peg.3494)

26. 4-aminobutanal:NAD+ 1-oxidoreductase, EC 1.2.1.3
   H2O + NAD + 4-Aminobutanal ⇌ NADH + 2 H+ + GABA  (cytosol)
   Genes: (peg.2694) or (peg.1177 and peg.242 and peg.444) or (peg.3494)

27. succinyl-CoA:L-arginine N2-succinyltransferase, EC 2.3.1.109
   L-Arginine + Succinyl-CoA → CoA + H+ + N2-Succinyl-L-arginine  (cytosol)
   Genes: peg.4255

28. N2-succinyl-L-arginine iminohydrolase (decarboxylating), EC 3.5.3.23
   2 H2O + 2 H+ + N2-Succinyl-L-arginine → CO2 + 2 NH3 + N2-Succinyl-L-ornithine  (cytosol)
   Genes: peg.4257

29. trans-4-Hydroxy-L-proline:NAD+ oxidoreductase, EC 1.5.1.12
   FAD + trans-4-Hydroxy-L-proline ⇌ FADH2 + 3-Hydroxy-L-1-pyrroline-5-carboxylate  (cytosol)
   Genes: peg.1486

Subsystem: Arginine and proline metabolism